# Potri.007G138100 targets

Organism: Populus trichocarpa
Source: PlantRegMap
Method: promoter scan with the factor's binding motif, no further support

Genes with the motif in their promoter (744):
Potri.009G094200 Potri.016G092500 Potri.002G022000 Potri.013G072000 Potri.006G172000 Potri.002G236800 Potri.010G045500 Potri.019G089400 Potri.007G117900 Potri.T091500 Potri.001G213800 Potri.008G025100 Potri.008G121100 Potri.004G075100 Potri.002G203900 Potri.018G143500 Potri.012G108900 Potri.001G157300 Potri.015G069100 Potri.002G224000 Potri.005G217300 Potri.012G011700 Potri.006G242800 Potri.T078200 Potri.005G185100
Potri.001G299000 Potri.017G136600 Potri.006G190400 Potri.010G065800 Potri.015G141800 Potri.003G019700 Potri.001G141600 Potri.T090600 Potri.003G100600 Potri.017G078100 Potri.T170300 Potri.011G166200 Potri.018G113200 Potri.019G105300 Potri.005G242400 Potri.005G017900 Potri.005G111100 Potri.003G051300 Potri.018G066000 Potri.018G118800 Potri.018G023200 Potri.007G013100 Potri.019G023800 Potri.012G099900 Potri.011G016700
Potri.012G068300 Potri.003G094700 Potri.019G127800 Potri.002G104100 Potri.T106100 Potri.001G210800 Potri.005G257000 Potri.015G015100 Potri.012G071900 Potri.002G041800 Potri.003G053300 Potri.018G039700 Potri.009G079000 Potri.001G094900 Potri.008G057200 Potri.014G186200 Potri.019G132800 Potri.010G197600 Potri.016G015600 Potri.015G076500 Potri.016G059600 Potri.019G056100 Potri.T071800 Potri.T042100 Potri.014G076900
Potri.019G081200 Potri.003G197700 Potri.001G128200 Potri.004G167800 Potri.T129900 Potri.006G028300 Potri.010G242000 Potri.006G055300 Potri.013G153500 Potri.003G059400 Potri.003G054600 Potri.012G065500 Potri.001G294100 Potri.016G143700 Potri.017G103200 Potri.011G022300 Potri.T039900 Potri.001G099100 Potri.008G210000 Potri.014G171200 Potri.006G019800 Potri.010G119400 Potri.001G390100 Potri.015G074800 Potri.017G100900
Potri.005G225900 Potri.006G203300 Potri.005G256500 Potri.015G004500 Potri.008G060100 Potri.002G095100 Potri.002G134300 Potri.001G107900 Potri.012G050100 Potri.001G397700 Potri.006G065300 Potri.017G026600 Potri.009G105700 Potri.001G465300 Potri.014G065000 Potri.014G042800 Potri.014G178800 Potri.006G028900 Potri.007G089500 Potri.014G105000 Potri.006G049000 Potri.012G029800 Potri.T141100 Potri.005G009000 Potri.017G071400
Potri.001G325700 Potri.018G071700 Potri.001G015900 Potri.019G088700 Potri.005G197800 Potri.018G059400 Potri.015G099400 Potri.002G198000 Potri.014G130500 Potri.017G135200 Potri.006G158700 Potri.001G106100 Potri.009G055600 Potri.014G067300 Potri.009G140700 Potri.001G154000 Potri.012G070100 Potri.007G101600 Potri.004G113700 Potri.016G131200 Potri.003G054300 Potri.001G449100 Potri.017G038700 Potri.005G109200 Potri.001G339200
Potri.006G110600 Potri.010G129400 Potri.010G241800 Potri.012G095700 Potri.008G077500 Potri.009G165900 Potri.006G049700 Potri.018G119300 Potri.010G123900 Potri.012G116500 Potri.014G065400 Potri.004G028100 Potri.007G065700 Potri.011G072700 Potri.008G092300 Potri.003G027700 Potri.002G236300 Potri.014G033800 Potri.T125800 Potri.005G172900 Potri.001G317100 Potri.008G072500 Potri.T181900 Potri.018G010900 Potri.002G041000
Potri.T181200 Potri.009G140400 Potri.012G141800 Potri.012G030100 Potri.010G132400 Potri.T024800 Potri.006G100800 Potri.003G140700 Potri.001G408600 Potri.006G156900 Potri.005G139800 Potri.019G019100 Potri.001G037600 Potri.014G113800 Potri.003G133800 Potri.014G078700 Potri.014G136700 Potri.013G133400 Potri.012G046500 Potri.002G227800 Potri.003G175200 Potri.011G104200 Potri.007G106900 Potri.003G023500 Potri.007G055700
Potri.001G251900 Potri.008G109300 Potri.010G239600 Potri.012G084300 Potri.006G142800 Potri.005G043700 Potri.009G029700 Potri.001G153500 Potri.005G026600 Potri.T030900 Potri.009G029800 Potri.003G109300 Potri.014G062700 Potri.001G259700 Potri.002G026200 Potri.017G133500 Potri.003G120400 Potri.011G141200 Potri.008G111600 Potri.002G197900 Potri.007G115600 Potri.014G051200 Potri.019G029400 Potri.011G142700 Potri.006G212800
Potri.002G166800 Potri.017G150900 Potri.001G095100 Potri.001G377200 Potri.006G242200 Potri.010G163300 Potri.005G077400 Potri.005G112200 Potri.019G060400 Potri.003G011500 Potri.T048600 Potri.005G133000 Potri.014G096800 Potri.012G078200 Potri.001G418300 Potri.008G205000 Potri.003G105600 Potri.010G131500 Potri.006G030600 Potri.002G227500 Potri.T024600 Potri.010G151000 Potri.003G008100 Potri.011G120000 Potri.004G150400
Potri.007G040300 Potri.018G039100 Potri.016G077000 Potri.004G208100 Potri.002G223400 Potri.013G105100 Potri.010G207100 Potri.003G032300 Potri.016G046500 Potri.018G038400 Potri.002G161200 Potri.006G212400 Potri.012G050200 Potri.010G014600 Potri.005G165600 Potri.004G189400 Potri.006G019900 Potri.017G142500 Potri.017G071500 Potri.006G229100 Potri.007G061000 Potri.019G039900 Potri.016G054700 Potri.005G094700 Potri.T111200
Potri.007G029900 Potri.003G021700 Potri.005G139000 Potri.019G086100 Potri.009G100500 Potri.009G029600 Potri.001G213400 Potri.018G105900 Potri.013G037600 Potri.013G157600 Potri.008G093100 Potri.009G101900 Potri.017G117900 Potri.018G000700 Potri.006G144700 Potri.008G162600 Potri.006G249000 Potri.011G087600 Potri.T181800 Potri.012G029100 Potri.015G000600 Potri.004G014500 Potri.005G172200 Potri.009G067300 Potri.T117000
Potri.014G032000 Potri.004G179700 Potri.013G122100 Potri.010G218100 Potri.005G016300 Potri.019G033300 Potri.T056600 Potri.001G129700 Potri.010G173100 Potri.012G079600 Potri.002G140200 Potri.011G033900 Potri.012G100200 Potri.007G011400 Potri.016G118500 Potri.010G056900 Potri.002G236400 Potri.005G222000 Potri.006G092900 Potri.002G176600 Potri.005G234300 Potri.009G059900 Potri.001G096700 Potri.008G197000 Potri.014G134800
Potri.006G029200 Potri.018G037000 Potri.010G020100 Potri.006G084800 Potri.012G036700 Potri.010G125000 Potri.002G253300 Potri.003G162000 Potri.008G211400 Potri.007G013000 Potri.001G131800 Potri.001G131700 Potri.010G068800 Potri.012G084200 Potri.018G039200 Potri.004G141400 Potri.004G036700 Potri.018G098000 Potri.017G076900 Potri.015G028400 Potri.015G087900 Potri.003G092200 Potri.001G263500 Potri.011G068000 Potri.010G115100
Potri.014G161200 Potri.009G028000 Potri.001G213000 Potri.007G077900 Potri.010G155500 Potri.010G157300 Potri.T104700 Potri.006G161700 Potri.006G030900 Potri.T125400 Potri.001G300900 Potri.005G259100 Potri.001G275700 Potri.008G211100 Potri.018G021700 Potri.001G348600 Potri.018G075800 Potri.019G115400 Potri.010G127100 Potri.015G069900 Potri.006G148200 Potri.009G010100 Potri.001G439500 Potri.002G196000 Potri.018G152300
Potri.004G097300 Potri.014G070100 Potri.005G079500 Potri.010G178800 Potri.008G049000 Potri.001G385600 Potri.010G192700 Potri.015G119500 Potri.002G203200 Potri.004G235900 Potri.001G447600 Potri.008G209000 Potri.015G119300 Potri.008G151300 Potri.014G063000 Potri.014G171900 Potri.017G152100 Potri.003G012600 Potri.001G234800 Potri.T164900 Potri.002G163200 Potri.005G244800 Potri.011G072900 Potri.019G127700 Potri.008G062500
Potri.015G050400 Potri.004G024700 Potri.011G131000 Potri.001G398600 Potri.005G231000 Potri.004G054200 Potri.019G035500 Potri.T146200 Potri.004G115400 Potri.005G255600 Potri.002G133900 Potri.015G115500 Potri.001G256400 Potri.012G116400 Potri.011G043600 Potri.007G093300 Potri.019G065200 Potri.013G023300 Potri.005G222100 Potri.011G125700 Potri.001G065100 Potri.018G038700 Potri.005G167800 Potri.008G073700 Potri.014G112700
Potri.001G231800 Potri.002G100700 Potri.009G070000 Potri.011G150400 Potri.010G033300 Potri.002G158400 Potri.001G075300 Potri.001G232400 Potri.001G184800 Potri.009G019800 Potri.003G157600 Potri.011G017200 Potri.014G185600 Potri.005G190300 Potri.005G132400 Potri.018G073600 Potri.018G122300 Potri.001G190400 Potri.006G112500 Potri.004G194600 Potri.012G027300 Potri.009G126200 Potri.003G194400 Potri.003G146500 Potri.T057300
Potri.002G197400 Potri.T180400 Potri.013G053300 Potri.014G090400 Potri.T164800 Potri.008G212100 Potri.015G057100 Potri.003G004200 Potri.001G229200 Potri.016G106200 Potri.T036100 Potri.014G095100 Potri.012G007700 Potri.010G211200 Potri.006G151900 Potri.002G104300 Potri.008G209100 Potri.018G095600 Potri.T182100 Potri.010G221400 Potri.004G187800 Potri.010G194000 Potri.005G213500 Potri.012G127000 Potri.006G018500
Potri.001G428500 Potri.013G157300 Potri.T128500 Potri.006G056100 Potri.018G038100 Potri.010G216000 Potri.010G082500 Potri.008G018900 Potri.006G225500 Potri.011G090700 Potri.008G225700 Potri.019G121600 Potri.004G200300 Potri.006G100500 Potri.T168800 Potri.016G077200 Potri.012G030000 Potri.007G037900 Potri.016G014800 Potri.001G367800 Potri.003G025800 Potri.017G045800 Potri.014G013900 Potri.015G104600 Potri.007G029800
Potri.015G014900 Potri.001G365200 Potri.008G135900 Potri.011G164200 Potri.014G146500 Potri.006G168300 Potri.001G310600 Potri.019G044800 Potri.006G168500 Potri.005G024400 Potri.T143500 Potri.T036600 Potri.001G184500 Potri.014G145700 Potri.016G012000 Potri.014G194500 Potri.011G083900 Potri.019G014400 Potri.018G121900 Potri.008G209200 Potri.006G199300 Potri.012G006100 Potri.014G195300 Potri.006G019700 Potri.001G243000
Potri.001G128700 Potri.004G153100 Potri.016G127400 Potri.019G065000 Potri.003G215800 Potri.005G010000 Potri.008G031100 Potri.009G069200 Potri.015G016400 Potri.011G108700 Potri.003G027400 Potri.017G024700 Potri.014G184700 Potri.003G090000 Potri.011G003200 Potri.004G122700 Potri.T144400 Potri.002G222100 Potri.005G133200 Potri.011G131100 Potri.016G129500 Potri.010G219200 Potri.011G063600 Potri.013G000400 Potri.007G093800
Potri.003G012400 Potri.006G020100 Potri.003G149500 Potri.012G067000 Potri.005G179500 Potri.019G064800 Potri.001G305500 Potri.001G167300 Potri.003G191000 Potri.009G081800 Potri.011G130400 Potri.016G011300 Potri.009G102300 Potri.008G028100 Potri.014G185500 Potri.012G145100 Potri.014G096700 Potri.014G076400 Potri.014G117600 Potri.T003500 Potri.006G133800 Potri.T054900 Potri.002G044100 Potri.002G245800 Potri.002G236500
Potri.007G055500 Potri.003G020300 Potri.016G107600 Potri.003G093100 Potri.010G240900 Potri.007G052200 Potri.014G086800 Potri.017G045600 Potri.013G071100 Potri.002G036900 Potri.T038200 Potri.016G138000 Potri.005G203900 Potri.018G001000 Potri.017G043100 Potri.009G153300 Potri.003G200200 Potri.017G142200 Potri.018G087300 Potri.019G036400 Potri.004G018000 Potri.007G001500 Potri.014G063100 Potri.004G178500 Potri.015G080800
Potri.T047400 Potri.004G074100 Potri.016G001600 Potri.016G099700 Potri.004G176200 Potri.012G048500 Potri.012G029700 Potri.004G074200 Potri.012G044100 Potri.001G259500 Potri.010G223000 Potri.011G007500 Potri.006G281100 Potri.018G066400 Potri.012G065000 Potri.005G018000 Potri.001G349300 Potri.004G234500 Potri.014G160700 Potri.011G052700 Potri.003G145700 Potri.016G143600 Potri.002G188200 Potri.006G018900 Potri.005G153500
Potri.001G325000 Potri.001G058800 Potri.002G247700 Potri.T115700 Potri.002G247400 Potri.004G077100 Potri.007G040700 Potri.001G135900 Potri.014G040500 Potri.012G011500 Potri.017G096900 Potri.005G133400 Potri.018G148900 Potri.007G070700 Potri.019G036300 Potri.001G199100 Potri.008G224300 Potri.001G282000 Potri.002G259000 Potri.009G124000 Potri.018G093000 Potri.002G187200 Potri.006G249100 Potri.004G046100 Potri.005G109800
Potri.001G029600 Potri.001G454200 Potri.002G028300 Potri.014G127400 Potri.012G052200 Potri.004G154400 Potri.003G190700 Potri.010G177600 Potri.002G100500 Potri.T160800 Potri.008G195200 Potri.010G076600 Potri.002G208200 Potri.T037000 Potri.006G205500 Potri.010G215900 Potri.004G025000 Potri.010G233900 Potri.016G011900 Potri.010G048400 Potri.018G079500 Potri.003G162300 Potri.001G265600 Potri.009G078100 Potri.012G042500
Potri.015G021200 Potri.002G018000 Potri.005G211600 Potri.001G054800 Potri.013G030600 Potri.009G029400 Potri.016G107800 Potri.003G097500 Potri.T064300 Potri.002G192100 Potri.T148000 Potri.002G072200 Potri.003G007500 Potri.T113400 Potri.018G119200 Potri.014G045000 Potri.010G019400 Potri.013G075900 Potri.002G208300 Potri.005G162400 Potri.004G116400 Potri.014G065800 Potri.018G064700 Potri.017G140100 Potri.005G009100
Potri.007G001400 Potri.013G025400 Potri.011G090800 Potri.T010000 Potri.018G005900 Potri.001G221400 Potri.001G298300 Potri.008G043000 Potri.014G061700 Potri.001G133700 Potri.003G120600 Potri.001G086500 Potri.011G153700 Potri.003G201900 Potri.007G014300 Potri.015G129300 Potri.004G228700 Potri.019G065100 Potri.005G157500 Potri.006G078900 Potri.T007900 Potri.001G430300 Potri.017G103600 Potri.004G076500 Potri.007G072800
Potri.011G131200 Potri.001G287200 Potri.019G064400 Potri.019G020900 Potri.005G254000 Potri.006G281200 Potri.011G042500 Potri.017G058400 Potri.014G094300 Potri.009G012700 Potri.001G213200 Potri.005G086200 Potri.003G008300 Potri.019G020300 Potri.004G191300 Potri.004G060600 Potri.018G121700 Potri.010G167700 Potri.002G199100
